One subsystem of EMBL GEMs Lacinutrix himadriensis E4 9a, a genome-scale metabolic model of Lacinutrix himadriensis E4 9a: 86 reactions and 23 genes.
The model file names no subsystems; reactions are grouped by the subsystem or pathway that their identifiers have in BiGG, VMH, KEGG or MetaCyc, so a group may be only a fragment of its pathway.

1. 1,2 diacylglycerol transport via flipping (periplasm to cytoplasm, n-C18:1)
   1,2-Diacyl-sn-glycerol (dioctadec-11-enoyl, n-C18:1) [periplasm] → 1,2-Diacyl-sn-glycerol (dioctadec-11-enoyl, n-C18:1) [cytosol]

2. 2-Acyl-sn-glycero-3-phosphoethanolamine (n-C14:1) transporter via facilitated diffusion (periplasm)
   2-Acyl-sn-glycero-3-phosphoethanolamine (n-C14:1) [periplasm] → 2-Acyl-sn-glycero-3-phosphoethanolamine (n-C14:1) [cytosol]

3. 2-Acyl-sn-glycero-3-phosphoethanolamine (n-C16:0) transporter via facilitated diffusion (periplasm)
   2-Acyl-sn-glycero-3-phosphoethanolamine (n-C16:0) [periplasm] → 2-Acyl-sn-glycero-3-phosphoethanolamine (n-C16:0) [cytosol]

4. 2-Acyl-sn-glycero-3-phosphoglycerol (n-C14:1) transporter via facilitated diffusion (periplasm)
   2-Acyl-sn-glycero-3-phosphoglycerol (n-C14:1) [periplasm] → 2-Acyl-sn-glycero-3-phosphoglycerol (n-C14:1) [cytosol]

5. 2-Acyl-sn-glycero-3-phosphoglycerol (n-C18:0) transporter via facilitated diffusion (periplasm)
   2-Acyl-sn-glycero-3-phosphoglycerol (n-C18:0) [periplasm] → 2-Acyl-sn-glycero-3-phosphoglycerol (n-C18:0) [cytosol]

6. 2-Acyl-sn-glycero-3-phosphoglycerol (n-C18:1) transporter via facilitated diffusion (periplasm)
   2-Acyl-sn-glycero-3-phosphoglycerol (n-C18:1) [periplasm] → 2-Acyl-sn-glycero-3-phosphoglycerol (n-C18:1) [cytosol]

7. 3,4DHBZ1t LPAREN pp RPAREN
   H+ [periplasm] + 3,4-Dihydroxybenzoate [periplasm] ⇌ H+ [cytosol] + 3,4-Dihydroxybenzoate [cytosol]
   Genes: WP_055445492.1

8. H+/Isovalerate symport (periplasm)
   H+ [periplasm] + 3-Methylbutanoic acid [periplasm] → H+ [cytosol] + 3-Methylbutanoic acid [cytosol]
   Genes: WP_055443254.1

9. Na+/Isovalerate symport (periplasm)
   Sodium [periplasm] + 3-Methylbutanoic acid [periplasm] → Sodium [cytosol] + 3-Methylbutanoic acid [cytosol]
   Genes: WP_055443254.1

10. N-acetylmuramate transport via PEP:Pyr PTS (periplasm)
   Phosphoenolpyruvate [cytosol] + N-Acetylmuramate [periplasm] → N-acetylmuramate 6-phosphate [cytosol] + Pyruvate [cytosol]

11. Pyruvate reversible transport via proton symport (periplasm)
   H+ [periplasm] + Pyruvate [periplasm] ⇌ H+ [cytosol] + Pyruvate [cytosol]
   Genes: WP_055443254.1

12. Acetate reversible transport via proton symport (periplasm)
   Acetate [periplasm] + H+ [periplasm] ⇌ Acetate [cytosol] + H+ [cytosol]
   Genes: WP_055443254.1

13. Na+/Acetate symport (periplasm)
   Acetate [periplasm] + Sodium [periplasm] ⇌ Acetate [cytosol] + Sodium [cytosol]
   Genes: WP_055443254.1

14. D-alanyl-D-alanine (DalaDala) transport via ABC system (periplasm)
   ATP [cytosol] + H2O [cytosol] + D-Alanyl-D-alanine [periplasm] → ADP [cytosol] + D-Alanyl-D-alanine [cytosol] + H+ [cytosol] + Phosphate [cytosol]

15. Arsenite transporter via sodium antiport (periplasm)
   Arsenite [cytosol] + Sodium [periplasm] → Sodium [cytosol] + Arsenite [periplasm]
   Genes: WP_055443187.1

16. L-aspartate transport in via proton symport (periplasm)
   L-Aspartate [periplasm] + H+ [periplasm] → L-Aspartate [cytosol] + H+ [cytosol]
   Genes: WP_055444947.1

17. Butanol transport via proton symport (periplasm)
   H+ [periplasm] + Butanol [periplasm] ⇌ H+ [cytosol] + Butanol [cytosol]

18. Butyrate transport via proton symport, reversible (periplasm)
   Butyrate (n-C4:0) [periplasm] + H+ [periplasm] ⇌ Butyrate (n-C4:0) [cytosol] + H+ [cytosol]
   Genes: WP_055443254.1

19. Butyrate transport via sodium symport (periplasm)
   Butyrate (n-C4:0) [periplasm] + Sodium [periplasm] → Butyrate (n-C4:0) [cytosol] + Sodium [cytosol]
   Genes: WP_055443254.1

20. L-Cysteinylglycine (Cys-Gly) transport via ABC system (periplasm)
   ATP [cytosol] + H2O [cytosol] + Cys-Gly [periplasm] → ADP [cytosol] + Cys-Gly [cytosol] + H+ [cytosol] + Phosphate [cytosol]

21. CO2 transporter via diffusion (periplasm)
   CO2 [periplasm] ⇌ CO2 [cytosol]
   Genes: none (spontaneous)

22. D-arabinose transport via proton antiport (periplasm)
   H+ [periplasm] + D Arabinose [cytosol] → H+ [cytosol] + D Arabinose [periplasm]
   Genes: WP_055443938.1

23. Deoxy D ribose transport via proton symport periplasm
   H+ [periplasm] + Deoxyribose [periplasm] ⇌ H+ [cytosol] + Deoxyribose [cytosol]
   Genes: WP_055444435.1

24. Ethanol reversible transport via diffusion (periplasm)
   Ethanol [periplasm] ⇌ Ethanol [cytosol]
   Genes: none (spontaneous)

25. Fatty-acid--CoA ligase (isobutanoate transport via vectoral Co-A coupling)
   ATP [cytosol] + CoA [cytosol] + H+ [periplasm] + Isobutyrate [periplasm] → AMP [cytosol] + H+ [cytosol] + Diphosphate [cytosol] + Isobutyryl-CoA [cytosol]

26. Iron (II) transport via ABC system (GTP) (periplasm)
   GTP [cytosol] + H2O [cytosol] + Fe2+ [periplasm] → Fe2+ [cytosol] + GDP [cytosol] + H+ [cytosol] + Phosphate [cytosol]
   Genes: WP_055444521.1

27. Iron (III) transport via ABC system (GTP) (periplasm)
   GTP [cytosol] + H2O [cytosol] + Fe3+ [periplasm] → Fe3+ [cytosol] + GDP [cytosol] + H+ [cytosol] + Phosphate [cytosol]
   Genes: WP_055444521.1

28. Enterochelin transport (secretion)
   Enterochelin [cytosol] + H+ [periplasm] → H+ [cytosol] + Enterochelin [periplasm]

29. L-fucose transport via proton symport (periplasm)
   L-Fucose [periplasm] + H+ [periplasm] ⇌ L-Fucose [cytosol] + H+ [cytosol]
   Genes: WP_055444435.1

30. Sn-glycerol-3-phosphoethanolamine transport via ABC system (periplasm)
   ATP [cytosol] + H2O [cytosol] + Sn-Glycero-3-phosphoethanolamine [periplasm] → ADP [cytosol] + Sn-Glycero-3-phosphoethanolamine [cytosol] + H+ [cytosol] + Phosphate [cytosol]

31. Sn-glycerol-3-phosphoglycerol transport via ABC system (periplasm)
   ATP [cytosol] + H2O [cytosol] + Glycerophosphoglycerol [periplasm] → ADP [cytosol] + Glycerophosphoglycerol [cytosol] + H+ [cytosol] + Phosphate [cytosol]

32. D-galacturonate transport via proton symport, reversible (periplasm)
   D-Galacturonate [periplasm] + H+ [periplasm] ⇌ D-Galacturonate [cytosol] + H+ [cytosol]
   Genes: WP_055443935.1

33. D-glucuronate transport via proton symport, reversible (periplasm)
   D-Glucuronate [periplasm] + H+ [periplasm] ⇌ D-Glucuronate [cytosol] + H+ [cytosol]
   Genes: WP_055443935.1

34. L-glutamate transport via proton symport, reversible (periplasm)
   L-Glutamate [periplasm] + H+ [periplasm] ⇌ L-Glutamate [cytosol] + H+ [cytosol]
   Genes: WP_055444947.1

35. Sn-Glycerol 3-phosphate transport via ABC system (periplasm), EC 3.6.3.20
   ATP [cytosol] + H2O [cytosol] + Glycerol 3-phosphate [periplasm] → ADP [cytosol] + Glycerol 3-phosphate [cytosol] + H+ [cytosol] + Phosphate [cytosol]

36. Glycerol transport via channel (periplasm)
   Glycerol [cytosol] ⇌ Glycerol [periplasm]
   Genes: none (spontaneous)

37. Guanine transport via diffusion (periplasm)
   Guanine [periplasm] ⇌ Guanine [cytosol]

38. H2O transport via diffusion (periplasm)
   H2O [periplasm] ⇌ H2O [cytosol]
   Genes: WP_055444393.1 (can also be spontaneous)

39. Hydrogen transport diffusion (periplasm)
   H2 [periplasm] ⇌ H2 [cytosol]
   Genes: none (spontaneous)

40. Hexanoate transport via proton symport, reversible (periplasm)
   H+ [periplasm] + Hexanoate (n-C6:0) [periplasm] ⇌ H+ [cytosol] + Hexanoate (n-C6:0) [cytosol]

41. Hypoxanthine transport (periplasm)
   Hypoxanthine [periplasm] ⇌ Hypoxanthine [cytosol]

42. L-isoleucine reversible transport via proton symport (periplasm)
   H+ [periplasm] + L-Isoleucine [periplasm] ⇌ H+ [cytosol] + L-Isoleucine [cytosol]
   Genes: WP_055442169.1

43. KDO(2)-lipid IV A transport via ABC system (periplasm)
   ATP [cytosol] + H2O [cytosol] + KDO(2)-lipid IV(A) [cytosol] → ADP [cytosol] + H+ [cytosol] + Phosphate [cytosol] + KDO(2)-lipid IV(A) [periplasm]
   Genes: WP_055442358.1 or WP_055443229.1

44. L-alanyl-L-glutamate transport in via proton symport (periplasm)
   L-alanine-L-glutamate [periplasm] + H+ [periplasm] → L-alanine-L-glutamate [cytosol] + H+ [cytosol]
   Genes: WP_055442569.1 or WP_055442570.1

45. L-leucine reversible transport via proton symport (periplasm)
   H+ [periplasm] + L-Leucine [periplasm] ⇌ H+ [cytosol] + L-Leucine [cytosol]
   Genes: WP_055442169.1

46. L-lysine transport out via proton antiport (cytoplasm to periplasm)
   L-Lysine [cytosol] + H+ [periplasm] → H+ [cytosol] + L-Lysine [periplasm]
   Genes: WP_055442434.1

47. Methanol reversible transport via diffusion (periplasm)
   Methanol [periplasm] ⇌ Methanol [cytosol]
   Genes: none (spontaneous)

48. NMN permease (periplasm)
   NMN [periplasm] → NMN [cytosol]
   Genes: WP_055442743.1

49. Oxalate:Formate antiporter (periplasm)
   Formate [cytosol] + Oxalate [periplasm] ⇌ Oxalate [cytosol] + Formate [periplasm]

50. Phosphatidate transport via ABC system (n-C12:0, periplasm)
   ATP [cytosol] + H2O [cytosol] + 1,2-didodecanoyl-sn-glycerol 3-phosphate [cytosol] → ADP [cytosol] + H+ [cytosol] + Phosphate [cytosol] + 1,2-didodecanoyl-sn-glycerol 3-phosphate [periplasm]
   Genes: WP_055442358.1 or WP_055443229.1

51. Phosphatidate transport via ABC system (n-C14:0, periplasm)
   ATP [cytosol] + H2O [cytosol] + 1,2-ditetradecanoyl-sn-glycerol 3-phosphate [cytosol] → ADP [cytosol] + H+ [cytosol] + Phosphate [cytosol] + 1,2-ditetradecanoyl-sn-glycerol 3-phosphate [periplasm]
   Genes: WP_055442358.1 or WP_055443229.1

52. Phosphatidate transport via ABC system (n-C14:1, periplasm)
   ATP [cytosol] + H2O [cytosol] + 1,2-ditetradec-7-enoyl-sn-glycerol 3-phosphate [cytosol] → ADP [cytosol] + H+ [cytosol] + Phosphate [cytosol] + 1,2-ditetradec-7-enoyl-sn-glycerol 3-phosphate [periplasm]
   Genes: WP_055442358.1 or WP_055443229.1

53. Phosphatidate transport via ABC system (n-C16:0, periplasm)
   ATP [cytosol] + H2O [cytosol] + 1,2-dihexadecanoyl-sn-glycerol 3-phosphate [cytosol] → ADP [cytosol] + H+ [cytosol] + Phosphate [cytosol] + 1,2-dihexadecanoyl-sn-glycerol 3-phosphate [periplasm]
   Genes: WP_055442358.1 or WP_055443229.1

54. Phosphatidate transport via ABC system (n-C16:1, periplasm)
   ATP [cytosol] + H2O [cytosol] + 1,2-dihexadec-9-enoyl-sn-glycerol 3-phosphate [cytosol] → ADP [cytosol] + H+ [cytosol] + Phosphate [cytosol] + 1,2-dihexadec-9-enoyl-sn-glycerol 3-phosphate [periplasm]
   Genes: WP_055442358.1 or WP_055443229.1

55. Phosphatidate transport via ABC system (n-C18:0, periplasm)
   ATP [cytosol] + H2O [cytosol] + 1,2-dioctadecanoyl-sn-glycerol 3-phosphate [cytosol] → ADP [cytosol] + H+ [cytosol] + Phosphate [cytosol] + 1,2-dioctadecanoyl-sn-glycerol 3-phosphate [periplasm]
   Genes: WP_055442358.1 or WP_055443229.1

56. Phosphatidate transport via ABC system (n-C18:1, periplasm)
   ATP [cytosol] + H2O [cytosol] + 1,2-dioctadec-11-enoyl-sn-glycerol 3-phosphate [cytosol] → ADP [cytosol] + H+ [cytosol] + Phosphate [cytosol] + 1,2-dioctadec-11-enoyl-sn-glycerol 3-phosphate [periplasm]
   Genes: WP_055442358.1 or WP_055443229.1

57. Phosphatidylethanolamine transport via ABC system (n-C12:0, periplasm)
   ATP [cytosol] + H2O [cytosol] + Phosphatidylethanolamine (didodecanoyl, n-C12:0) [cytosol] → ADP [cytosol] + H+ [cytosol] + Phosphate [cytosol] + Phosphatidylethanolamine (didodecanoyl, n-C12:0) [periplasm]
   Genes: WP_055442358.1 or WP_055443229.1

58. Phosphatidylethanolamine transport via ABC system (n-C14:0, periplasm)
   ATP [cytosol] + H2O [cytosol] + Phosphatidylethanolamine (ditetradecanoyl, n-C14:0) [cytosol] → ADP [cytosol] + H+ [cytosol] + Phosphate [cytosol] + Phosphatidylethanolamine (ditetradecanoyl, n-C14:0) [periplasm]
   Genes: WP_055442358.1 or WP_055443229.1

59. Phosphatidylethanolamine transport via ABC system (n-C14:1, periplasm)
   ATP [cytosol] + H2O [cytosol] + Phosphatidylethanolamine (ditetradec-7-enoyl, n-C14:1) [cytosol] → ADP [cytosol] + H+ [cytosol] + Phosphate [cytosol] + Phosphatidylethanolamine (ditetradec-7-enoyl, n-C14:1) [periplasm]
   Genes: WP_055442358.1 or WP_055443229.1

60. Phosphatidylethanolamine transport via ABC system (n-C16:0, periplasm)
   ATP [cytosol] + H2O [cytosol] + Phosphatidylethanolamine (dihexadecanoyl, n-C16:0) [cytosol] → ADP [cytosol] + H+ [cytosol] + Phosphate [cytosol] + Phosphatidylethanolamine (dihexadecanoyl, n-C16:0) [periplasm]
   Genes: WP_055442358.1 or WP_055443229.1

61. Phosphatidylethanolamine transport via ABC system (n-C16:1, periplasm)
   ATP [cytosol] + H2O [cytosol] + Phosphatidylethanolamine (dihexadec-9enoyl, n-C16:1) [cytosol] → ADP [cytosol] + H+ [cytosol] + Phosphate [cytosol] + Phosphatidylethanolamine (dihexadec-9enoyl, n-C16:1) [periplasm]
   Genes: WP_055442358.1 or WP_055443229.1

62. Phosphatidylethanolamine transport via ABC system (n-C18:0, periplasm)
   ATP [cytosol] + H2O [cytosol] + Phosphatidylethanolamine (dioctadecanoyl, n-C18:0) [cytosol] → ADP [cytosol] + H+ [cytosol] + Phosphate [cytosol] + Phosphatidylethanolamine (dioctadecanoyl, n-C18:0) [periplasm]
   Genes: WP_055442358.1 or WP_055443229.1

63. Phosphatidylethanolamine transport via ABC system (n-C18:1, periplasm)
   ATP [cytosol] + H2O [cytosol] + Phosphatidylethanolamine (dioctadec-11-enoyl, n-C18:1) [cytosol] → ADP [cytosol] + H+ [cytosol] + Phosphate [cytosol] + Phosphatidylethanolamine (dioctadec-11-enoyl, n-C18:1) [periplasm]
   Genes: WP_055442358.1 or WP_055443229.1

64. Phosphatidylglycerol transport via ABC system (n-C12:0, periplasm)
   ATP [cytosol] + H2O [cytosol] + Phosphatidylglycerol (didodecanoyl, n-C12:0) [cytosol] → ADP [cytosol] + H+ [cytosol] + Phosphate [cytosol] + Phosphatidylglycerol (didodecanoyl, n-C12:0) [periplasm]
   Genes: WP_055442358.1 or WP_055443229.1

65. Phosphatidylglycerol transport via ABC system (n-C14:0, periplasm)
   ATP [cytosol] + H2O [cytosol] + Phosphatidylglycerol (ditetradecanoyl, n-C14:0) [cytosol] → ADP [cytosol] + H+ [cytosol] + Phosphate [cytosol] + Phosphatidylglycerol (ditetradecanoyl, n-C14:0) [periplasm]
   Genes: WP_055442358.1 or WP_055443229.1

66. Phosphatidylglycerol transport via ABC system (n-C14:1, periplasm)
   ATP [cytosol] + H2O [cytosol] + Phosphatidylglycerol (ditetradec-7-enoyl, n-C14:1) [cytosol] → ADP [cytosol] + H+ [cytosol] + Phosphate [cytosol] + Phosphatidylglycerol (ditetradec-7-enoyl, n-C14:1) [periplasm]
   Genes: WP_055442358.1 or WP_055443229.1

67. Phosphatidylglycerol transport via ABC system (n-C16:0, periplasm)
   ATP [cytosol] + H2O [cytosol] + Phosphatidylglycerol (dihexadecanoyl, n-C16:0) [cytosol] → ADP [cytosol] + H+ [cytosol] + Phosphate [cytosol] + Phosphatidylglycerol (dihexadecanoyl, n-C16:0) [periplasm]
   Genes: WP_055442358.1 or WP_055443229.1

68. Phosphatidylglycerol transport via ABC system (n-C16:1, periplasm)
   ATP [cytosol] + H2O [cytosol] + Phosphatidylglycerol (dihexadec-9-enoyl, n-C16:1) [cytosol] → ADP [cytosol] + H+ [cytosol] + Phosphate [cytosol] + Phosphatidylglycerol (dihexadec-9-enoyl, n-C16:1) [periplasm]
   Genes: WP_055442358.1 or WP_055443229.1

69. Phosphatidylglycerol transport via ABC system (n-C18:0, periplasm)
   ATP [cytosol] + H2O [cytosol] + Phosphatidylglycerol (dioctadecanoyl, n-C18:0) [cytosol] → ADP [cytosol] + H+ [cytosol] + Phosphate [cytosol] + Phosphatidylglycerol (dioctadecanoyl, n-C18:0) [periplasm]
   Genes: WP_055442358.1 or WP_055443229.1

70. Phosphatidylglycerol transport via ABC system (n-C18:1, periplasm)
   ATP [cytosol] + H2O [cytosol] + Phosphatidylglycerol (dioctadec-11-enoyl, n-C18:1) [cytosol] → ADP [cytosol] + H+ [cytosol] + Phosphate [cytosol] + Phosphatidylglycerol (dioctadec-11-enoyl, n-C18:1) [periplasm]
   Genes: WP_055442358.1 or WP_055443229.1

71. Inorganic diphosphatase (one proton translocation) (periplasm), EC 3.6.1.1
   H2O [cytosol] + Diphosphate [cytosol] → 2 Phosphate [cytosol] + H+ [periplasm]
   Genes: WP_055443671.1

72. H+/Propionate symporter (periplasm)
   H+ [periplasm] + Propionate (n-C3:0) [periplasm] → H+ [cytosol] + Propionate (n-C3:0) [cytosol]
   Genes: WP_055443254.1

73. Na+/Propionate symporter (periplasm)
   Sodium [periplasm] + Propionate (n-C3:0) [periplasm] → Sodium [cytosol] + Propionate (n-C3:0) [cytosol]
   Genes: WP_055443254.1

74. Propanol transport in via proton symport (periplasm)
   H+ [periplasm] + 1-Propanol [periplasm] → H+ [cytosol] + 1-Propanol [cytosol]

75. L-Prolinylglycine (Pro-Gly) transport via ABC system (periplasm)
   ATP [cytosol] + H2O [cytosol] + L-Prolinylglycine [periplasm] → ADP [cytosol] + H+ [cytosol] + Phosphate [cytosol] + L-Prolinylglycine [cytosol]

76. Pyruvate transport via sodium symport
   Sodium [periplasm] + Pyruvate [periplasm] → Sodium [cytosol] + Pyruvate [cytosol]
   Genes: WP_055443254.1

77. D-ribose transport via ABC system (periplasm), EC 3.6.3.17
   ATP [cytosol] + H2O [cytosol] + D-Ribose [periplasm] → ADP [cytosol] + H+ [cytosol] + Phosphate [cytosol] + D-Ribose [cytosol]
   Genes: WP_055444834.1

78. Salmochelin SX facilitated transport periplasm
   Salmochelin-SX [periplasm] ⇌ Salmochelin-SX [cytosol]

79. Taurine transport via ABC system (periplasm), EC 3.6.3.36
   ATP [cytosol] + H2O [cytosol] + Taurine [periplasm] → ADP [cytosol] + H+ [cytosol] + Phosphate [cytosol] + Taurine [cytosol]

80. Toluene transport via diffusion
   Toluene [periplasm] ⇌ Toluene [cytosol]

81. UHBZ1t LPAREN pp RPAREN
   H+ [periplasm] + 4-Hydroxybenzoate [periplasm] ⇌ 4-Hydroxybenzoate [cytosol] + H+ [cytosol]
   Genes: WP_055445492.1

82. L-valine reversible transport via proton symport (periplasm)
   H+ [periplasm] + L-Valine [periplasm] ⇌ H+ [cytosol] + L-Valine [cytosol]
   Genes: WP_055442169.1

83. Arsenate reversible transport via symport (periplasm)
   H+ [periplasm] + Arsenate [periplasm] ⇌ Arsenate [cytosol] + H+ [cytosol]

84. Arsenate transporter via sodium antiport (periplasm)
   Arsenate [cytosol] + Sodium [periplasm] → Sodium [cytosol] + Arsenate [periplasm]
   Genes: WP_055443187.1

85. Indole transport via proton symport, irreversible (periplasm)
   H+ [cytosol] + Indole [cytosol] → H+ [periplasm] + Indole [periplasm]
   Genes: WP_055443862.1 or WP_055444259.1 or WP_055444881.1 or (WP_055443862.1 and WP_055444260.1) or (WP_055444260.1 and WP_055444881.1) or (WP_055444260.1 and WP_055444872.1 and WP_055444881.1)

86. Indole transport via proton symport, reversible (periplasm)
   H+ [periplasm] + Indole [periplasm] ⇌ H+ [cytosol] + Indole [cytosol]

Genes: WP_055445492.1, WP_055443254.1, WP_055443187.1, WP_055444947.1, WP_055443938.1, WP_055444435.1, WP_055444521.1, WP_055443935.1, WP_055444393.1, WP_055442169.1, WP_055443862.1, WP_055444259.1, WP_055444881.1, WP_055444260.1, WP_055444872.1, WP_055442358.1, WP_055443229.1, WP_055442569.1, WP_055442570.1, WP_055442434.1, WP_055442743.1, WP_055443671.1, WP_055444834.1

Subsystem: Transport, Inner Membrane